Urea degradation in Streptomyces scopuliridis RB72

Class: Nitrogen metabolism. Proteins placed by automatic annotation (unreviewed entries).

Sub-pathway: CO(2) and NH(3) from urea (urease route)
Step 1 of 1: urease (EC 3.5.1.5). Genes: ureA (Y717_24850, A0A2T7TCY9), ureC (Y717_24860, A0A2T7TD34), ureB (Y717_24855, A0A2T7TD48)
  urea + 2 H2O + H(+) = hydrogencarbonate + 2 NH4(+) [RHEA:20557]
